# Protein export - Burkholderia sola
KEGG pathway bsoa03060
Organism: Burkholderia sola (Prokaryotes > Bacteria > Betaproteobacteria > Burkholderia)
Projected from a reference pathway through KEGG orthologs, so not all of it need apply to this organism.
Only part of this genome's gene assignments is listed here.
Class: Genetic Information Processing > Folding, sorting and degradation

## Genes
- ffs (ACVQKU_09535): signal recognition particle 4.5S RNA [K01983]
- secE (ACVQKU_01545): preprotein translocase subunit SecE [K03073]
- secF (ACVQKU_03475): preprotein translocase subunit SecF [K03074]
- secG (ACVQKU_11780): preprotein translocase subunit SecG [K03075]
- secY (ACVQKU_01715): preprotein translocase subunit SecY [K03076]
- lspA (ACVQKU_13225): signal peptidase II [K03101; EC 3.4.23.36]
- ftsY (ACVQKU_14665): fused signal recognition particle receptor [K03110]
- tatA (ACVQKU_02050): sec-independent protein translocase protein TatA [K03116]
- yajC (ACVQKU_03485): preprotein translocase subunit YajC [K03210]
